Oxidoreductases: acting on paired donors, with incorporation or reduction of molecular oxygen. The oxygen incorporated need not be derived from O2 (EC 1.14) in the metabolic network seed_Seed261594_1 of Bacillus anthracis

- N-(omega)-Hydroxyarginine,NADPH:oxygen oxidoreductase (rxn00082): 2 nitric oxide + NADP(+) + 2 L-citrulline <=> 2 N(omega)-hydroxy-L-arginine + NADPH + O2 [cytoplasm]. Genes: peg.5575. EC 1.14.13.39
- nitric oxide, NAD(P)H2:oxygen oxidoreductase (rxn03990): 2 nitric oxide + NADH + 2 O2 <=> NAD(+) + H(+) + 2 nitrate [cytoplasm]. Genes: peg.1657. EC 1.14.12.17
- nitric oxide, NADPH2:oxygen oxidoreductase (rxn03991): 2 nitric oxide + NADPH + 2 O2 <=> NADP(+) + H(+) + 2 nitrate [cytoplasm]. Genes: peg.1657. EC 1.14.12.17
- RXN0-6973.c (rxn05737): FMNH2 + H(+) + taurine + O2 => FMN + aminoacetaldehyde + sulfite + H2O [cytoplasm]. Genes: peg.2989. EC 1.14.14.5
- L-Arginine,NADPH:oxygen oxidoreductase (N-(omega)-hydroxyarginine-forming) (rxn00400): NADPH + H(+) + O2 + L-arginine => NADP(+) + N(omega)-hydroxy-L-arginine + H2O [cytoplasm]. Genes: peg.5575. EC 1.14.13.39
- L-Proline,2-oxoglutarate:oxygen oxidoreductase (4-hydroxylating) (rxn00932): L-proline + 2-oxoglutarate + O2 => trans-4-hydroxy-L-proline + CO2 + succinate [cytoplasm]. Genes: peg.4419. EC 1.14.11.2
- FMNH2-dependent monooxygenase (butanesulfonate) (rxn08470): FMNH2 + H(+) + butane-1-sulfonate + O2 => butanal + FMN + sulfite + H2O [cytoplasm]. Genes: peg.2989. EC 1.14.14.5
- RXN-13418.c (rxn08467): FMNH2 + 2-hydroxyethane-1-sulfonate + H(+) + O2 => FMN + sulfite + glycolaldehyde + H2O [cytoplasm]. Genes: peg.2989. EC 1.14.14.5
- FMNH2-dependent monooxygenase (methanesulfonate) (rxn08468): FMNH2 + methanesulfonate + H(+) + O2 => FMN + formaldehyde + sulfite + H2O [cytoplasm]. Genes: peg.2989. EC 1.14.14.5
